Organism: Bos taurus

Ligands in cell-cell communication lists:
- CDH2 (Cadherin-2): listed by ConnectomeDB2025; inferred from the human pair; PMID 30262652

Receptor: ASTN1